Organism: Subdoligranulum variabile DSM 15176, genome GCF_025152575.1 (Clostridia); 6 of 9 orthologous groups of one pathway present.

- SecA, Preprotein translocase subunit SecA (COG0653): NQ490_RS11110 (WP_007045867.1, 956 aa)
- SecE, Preprotein translocase subunit SecE (COG0690): NQ490_RS13265 (WP_007046680.1, 91 aa)
- SecY, Preprotein translocase subunit SecY (COG0201): NQ490_RS02615 (WP_007047276.1, 434 aa)
- Srp, Signal recognition particle GTPase Srp/Ffh (COG0541): NQ490_RS12920 (WP_007046752.1, 451 aa)
- FtsY, Signal recognition particle GTPase FtsY (COG0552): NQ490_RS04985 (WP_007047790.1, 321 aa)
- YidC, Membrane protein insertase Oxa1/YidC/SpoIIIJ (COG0706): NQ490_RS07090 (WP_007048473.1, 339 aa)
Not found in this genome: SecB (COG1952), SecG (COG1314), Oxa1 (COG1422)

Pathway or system: Sec pathway.
